Organism: Thraustotheca clavata. Proteins placed by automatic annotation (unreviewed entries).

Sub-pathway: alpha-D-mannose 1-phosphate from D-fructose 6-phosphate
Step 1 of 2: mannose-6-phosphate isomerase (EC 5.3.1.8). Genes: THRCLA_09425 (A0A1V9YWP1)
  D-mannose 6-phosphate = D-fructose 6-phosphate [RHEA:12356]
Step 2 of 2: phosphomannomutase (EC 5.4.2.8). Genes: THRCLA_01207 (A0A1W0A8Z3)
  alpha-D-mannose 1-phosphate = D-mannose 6-phosphate [RHEA:11140]

Not placed at a step:
Other members. Genes: THRCLA_05075 (A0A1V9ZX27)

Pathway: GDP-alpha-D-mannose biosynthesis (nucleotide-sugar biosynthesis) in Thraustotheca clavata.
